Organism: Rickettsia akari str. Hartford. Proteins placed by automatic annotation (unreviewed entries).

Member: cytochrome-c oxidase (EC 7.1.1.9). Genes: A1C_03015 (A8GNB8)
  4 Fe(II)-[cytochrome c] + O2 + 8 H(+)(in) = 4 Fe(III)-[cytochrome c] + 2 H2O + 4 H(+)(out) [RHEA:11436]

Pathway: oxidative phosphorylation (energy metabolism) in Rickettsia akari str. Hartford.
